Gluconeogenesis in Aspergillus sydowii CBS 593.65

Class: Carbohydrate biosynthesis. Proteins placed by automatic annotation (unreviewed entries).

Member: pyruvate, water dikinase (EC 2.7.9.2). Genes: ASPSYDRAFT_33967 (A0A1L9T958)
  pyruvate + ATP + H2O = phosphoenolpyruvate + AMP + phosphate + 2 H(+) [RHEA:11364]
Member: triose-phosphate isomerase (EC 5.3.1.1). Genes: ASPSYDRAFT_57811 (A0A1L9TGM0), ASPSYDRAFT_40364 (A0A1L9TR23)
  D-glyceraldehyde 3-phosphate = dihydroxyacetone phosphate [RHEA:18585]
Member: phosphoenolpyruvate carboxykinase (ATP) (EC 4.1.1.49). Genes: ASPSYDRAFT_141338 (A0A1L9TY75)
  oxaloacetate + ATP = phosphoenolpyruvate + ADP + CO2 [RHEA:18617]
Member: pyruvate carboxylase (EC 6.4.1.1). Genes: ASPSYDRAFT_62381 (A0A1L9T187)
  hydrogencarbonate + pyruvate + ATP = oxaloacetate + ADP + phosphate + H(+) [RHEA:20844]
